Pathway: Lysine biosynthesis - Synechocystis sp. PCC 6803
KEGG pathway syn00300
Organism: Synechocystis sp. PCC 6803 (Prokaryotes > Bacteria > Cyanobacteriota > Synechocystis)
Derived from the reference map by orthology, which does not show that the pathway is active here.
Class: Metabolism > Amino acid metabolism

Lysine biosynthesis, DAP aminotransferase pathway, aspartate => lysine (module M00527, complete in this genome)
1. L-Aspartate => 4-Phospho-L-aspartate. ATP + L-Aspartate <=> ADP + 4-Phospho-L-aspartate (R00480, EC 2.7.2.4). Catalysed by aspartate kinase: lysC (slr0657).
2. 4-Phospho-L-aspartate => L-Aspartate 4-semialdehyde. L-Aspartate 4-semialdehyde + Orthophosphate + NADP+ <=> 4-Phospho-L-aspartate + NADPH + H+ (R02291, EC 1.2.1.11). Catalysed by aspartate-semialdehyde dehydrogenase: asd (slr0549).
3. L-Aspartate 4-semialdehyde => (2S,4S)-4-Hydroxy-2,3,4,5-tetrahydrodipicolinate. L-Aspartate 4-semialdehyde + Pyruvate <=> (2S,4S)-4-Hydroxy-2,3,4,5-tetrahydrodipicolinate + H2O (R10147, EC 4.3.3.7). Catalysed by 4-hydroxy-tetrahydrodipicolinate synthase: dapA (slr0550).
4. (2S,4S)-4-Hydroxy-2,3,4,5-tetrahydrodipicolinate => 2,3,4,5-Tetrahydrodipicolinate. 2,3,4,5-Tetrahydrodipicolinate + NAD+ + H2O <=> (2S,4S)-4-Hydroxy-2,3,4,5-tetrahydrodipicolinate + NADH + H+ (R04198, EC 1.17.1.8). Catalysed by 4-hydroxy-tetrahydrodipicolinate reductase: dapB (sll1058). Alternatively: 2,3,4,5-Tetrahydrodipicolinate + NADP+ + H2O <=> (2S,4S)-4-Hydroxy-2,3,4,5-tetrahydrodipicolinate + NADPH + H+ (R04199, EC 1.17.1.8). Catalysed by 4-hydroxy-tetrahydrodipicolinate reductase: dapB.
5. 2,3,4,5-Tetrahydrodipicolinate <=> LL-2,6-Diaminoheptanedioate. LL-2,6-Diaminoheptanedioate + 2-Oxoglutarate <=> 2,3,4,5-Tetrahydrodipicolinate + L-Glutamate + H2O (R07613, EC 2.6.1.83). Catalysed by LL-diaminopimelate aminotransferase: aspC (sll0006), sll0480.
6. LL-2,6-Diaminoheptanedioate <=> meso-2,6-Diaminoheptanedioate (R02735, EC 5.1.1.7). Catalysed by diaminopimelate epimerase: dapF (slr1665).
7. meso-2,6-Diaminoheptanedioate => L-Lysine. meso-2,6-Diaminoheptanedioate <=> L-Lysine + CO2 (R00451, EC 4.1.1.20). Catalysed by diaminopimelate decarboxylase: lysA (sll0504).

Further reactions
- N-Succinyl-2-L-amino-6-oxoheptanedioate <=> N-Succinyl-LL-2,6-diaminoheptanedioate. N-Succinyl-LL-2,6-diaminoheptanedioate + 2-Oxoglutarate <=> N-Succinyl-2-L-amino-6-oxoheptanedioate + L-Glutamate (R04475, EC 2.6.1.17). Catalysed by acetylornithine/N-succinyldiaminopimelate aminotransferase: argD (slr1022).
- meso-2,6-Diaminoheptanedioate => UDP-N-acetylmuramoyl-L-alanyl-gamma-D-glutamyl-meso-2,6-diaminopimelate. ATP + UDP-N-acetylmuramoyl-L-alanyl-D-glutamate + meso-2,6-Diaminoheptanedioate <=> ADP + Orthophosphate + UDP-N-acetylmuramoyl-L-alanyl-gamma-D-glutamyl-meso-2,6-diaminopimelate (R02788, EC 6.3.2.13). Catalysed by UDP-N-acetylmuramoyl-L-alanyl-D-glutamate--2,6-diaminopimelate ligase: murE (slr0528).
- UDP-N-acetylmuramoyl-L-alanyl-gamma-D-glutamyl-meso-2,6-diaminopimelate => UDP-N-acetylmuramoyl-L-alanyl-D-glutamyl-6-carboxy-L-lysyl-D-alanyl-D-alanine. ATP + UDP-N-acetylmuramoyl-L-alanyl-gamma-D-glutamyl-meso-2,6-diaminopimelate + D-Alanyl-D-alanine <=> ADP + Orthophosphate + UDP-N-acetylmuramoyl-L-alanyl-D-glutamyl-6-carboxy-L-lysyl-D-alanyl-D-alanine (R04617, EC 6.3.2.10). Catalysed by UDP-N-acetylmuramoyl-tripeptide--D-alanyl-D-alanine ligase: murF (slr1351).
- L-Homoserine <=> L-Aspartate 4-semialdehyde. L-Homoserine + NAD+ <=> L-Aspartate 4-semialdehyde + NADH + H+ (R01773, EC 1.1.1.3). Catalysed by homoserine dehydrogenase: thrA (sll0455).
- L-Homoserine <=> L-Aspartate 4-semialdehyde. L-Homoserine + NADP+ <=> L-Aspartate 4-semialdehyde + NADPH + H+ (R01775, EC 1.1.1.3). Catalysed by homoserine dehydrogenase: thrA.

Modules complete in this genome
- Lysine biosynthesis, DAP aminotransferase pathway, aspartate => lysine (M00527)
